# Nucleotide metabolism > purines > catabolism > allantoinase

Organism: Lactuca sativa
Source: MapMan bin assignment (PLAZA 5.0)

Genes assigned to this bin (1):
- Lsat_1_v5_gn_7_18941

Identifier: 6.1.5.7
Parent bin: Nucleotide metabolism > purines > catabolism
